EMBL GEMs Caulobacter vibrioides T5M6: Citric Acid Cycle
Organism: Caulobacter vibrioides T5M6
10 reactions and 11 genes.
The model file names no subsystems; reactions are grouped by the subsystem or pathway that their identifiers have in BiGG, VMH, KEGG or MetaCyc, so a group may be only a fragment of its pathway.

reaction | equation | compartment | EC | gene rule | PMID
AKGDb: Oxoglutarate dehydrogenase (dihydrolipoamide S-succinyltransferase) | CoA + S Succinyldihydrolipoamide -> Succinyl-CoA + Dihydrolipoamide | cytosol | 2.3.1.61 | WP_058348624.1 | -
SUCOAS: Succinyl-CoA synthetase (ADP-forming) | ATP + CoA + Succinate <-> ADP + Phosphate + Succinyl-CoA | cytosol | 6.2.1.5 | WP_058348626.1 and WP_058348627.1 | -
FUM: Fumarase | Fumarate + H2O <-> L-Malate | cytosol | 4.2.1.2 | WP_058349614.1 | -
MDH: Malate dehydrogenase | L-Malate + NAD+ <-> H+ + NADH + Oxaloacetate | cytosol | 1.1.1.37 | WP_058347105.1 | -
CS: Citrate synthase | Acetyl-CoA + H2O + Oxaloacetate -> Citrate + CoA + H+ | cytosol | 2.3.3.3 | WP_058348857.1 or WP_058349014.1 | -
ACONT: Aconitase | Citrate <-> Isocitrate | cytosol | 4.2.1.3 | WP_058348543.1 | -
ACONTb: Aconitase (half-reaction B, Isocitrate hydro-lyase) | Cis-Aconitate + H2O <-> Isocitrate | cytosol | 4.2.1.3 | WP_058348543.1 | -
ICDHyr: Isocitrate dehydrogenase (NADP) | Isocitrate + NADP+ <-> 2-Oxoglutarate + CO2 + NADPH | cytosol | 1.1.1.42 | WP_058350047.1 | -
AKGDH: 2-Oxogluterate dehydrogenase | 2-Oxoglutarate + CoA + NAD+ -> CO2 + NADH + Succinyl-CoA | cytosol | 2.3.1.61 | WP_058348624.1 and WP_058348625.1 and WP_058348884.1 | -
ACONTa: Aconitase (half-reaction A, Citrate hydro-lyase) | Citrate <-> Cis-Aconitate + H2O | cytosol | 4.2.1.3 | WP_058348543.1 | -